Protein modification > phosphorylation > protein serine/threonine phosphatase superfamily > PPP Fe-Zn-dependent phosphatase families > PP2A-class  phosphatase complexes > regulatory component B2
Tarenaya hassleriana, MapMan bin assignment (PLAZA 5.0)

Identifier: 18.4.25.1.2.4
Parent bin: Protein modification > phosphorylation > protein serine/threonine phosphatase superfamily > PPP Fe-Zn-dependent phosphatase families > PP2A-class  phosphatase complexes

Genes assigned to this bin (6):
THA.LOC104801146, THA.LOC104801728, THA.LOC104802847, THA.LOC104805784, THA.LOC104818847, THA.LOC104821241
